Psolitum (Penicillium-GEMs): viridicatumtoxin biosynthesis
Organism: Penicillium solitum
4 reactions and 5 genes.
The model file names no subsystems; reactions are grouped by the subsystem or pathway that their identifiers have in BiGG, VMH, KEGG or MetaCyc, so a group may be only a fragment of its pathway.

- H+ + oxygen + desmethylanthrotainin + NADPH => NADP+ + 5-hydroxy-desmethylanthrotainin + H2O in the CCO-CYTOSOL. desmethyl-anthrotainine 5-hydroxylase, encoded by PENSP10T00000000030 or PENSP10T00000006209.
- malonamate + ATP + CoA => AMP + diphosphate + malonamoyl-CoA in the CCO-CYTOSOL. no name ENZRXN-23772, encoded by PENSP10T00000004339.
- malonyl-CoA + malonamoyl-CoA + a holo-[acyl-carrier protein] + 8 H+ => 4-(3-acetyl-2,5,7,10-tetrahydroxy-4-oxo-3-hydroanthracen-2-yl)-3-oxobutanamyl-[acp] + CO2 + CoA + 2 H2O in the CCO-CYTOSOL. no name ENZRXN-23771, encoded by PENSP10T00000004261.
- 4-(3-acetyl-2,5,7,10-tetrahydroxy-4-oxo-3-hydroanthracen-2-yl)-3-oxobutanamyl-[acp] => a holo-[acyl-carrier protein] + H+ + 12a-deshydroxy-desmethylanthrotainin in the CCO-CYTOSOL. no name ENZRXN-23773, encoded by PENSP10T00000011178.